Polyamine metabolism
Oryza sativa ssp. japonica, MapMan bin assignment (PLAZA 5.0)

Identifier: 8
Child terms with annotated genes: Polyamine metabolism > putrescine biosynthesis (6); Polyamine metabolism > spermidine biosynthesis (7); Polyamine metabolism > polyamine conjugation (1); Polyamine metabolism > polyamine degradation (9)

Polyamine metabolism > putrescine biosynthesis (6):
- LOC4329560 (N-carbamoylputrescine amidase-like)
- LOC4334917 (arginine decarboxylase 2-like)
- LOC4340008 (arginine decarboxylase 1-like)
- LOC4347746 (ornithine decarboxylase 1B, chloroplastic)
- LOC9272649 (agmatine deiminase)
- ODCb

Polyamine metabolism > spermidine biosynthesis (7):
LOC107275839, LOC4328835, LOC4329955, LOC4336294, LOC4341195, LOC4342996, LOC4347103

Polyamine metabolism > polyamine conjugation (1):
LOC4331643

Polyamine metabolism > polyamine degradation (9):
- LOC4327828 (polyamine oxidase 1-like)
- LOC4337046 (polyamine oxidase 3-like)
- LOC4337359 (probable polyamine oxidase 2)
- LOC4337360 (polyamine oxidase 5-like)
- LOC4340945 (amine oxidase [copper-containing] alpha 3, peroxisomal)
- LOC4340946 (amine oxidase [copper-containing] alpha 2, peroxisomal)
- LOC4346881 (polyamine oxidase)
- LOC4346882 (polyamine oxidase 7-like)
- Os07g0572100
